Bacterial secretion system - Kosakonia styphnolobii
KEGG pathway ksy03070
Organism: Kosakonia styphnolobii (Prokaryotes > Bacteria > Enterobacteria > Kosakonia)
Genes are placed on KEGG's reference pathway by orthology. The organism may not use every step.
Only part of this genome's gene assignments is listed here.
Class: Environmental Information Processing > Membrane transport

[Genes]
- secE (Q5705_20205): preprotein translocase subunit SecE [K03073]
- secF (Q5705_09520): preprotein translocase subunit SecF [K03074]
- secG (Q5705_13765): preprotein translocase subunit SecG [K03075]
- ftsY (Q5705_05500): fused signal recognition particle receptor [K03110]
- yajC (Q5705_09510): preprotein translocase subunit YajC [K03210]
